# Protein biosynthesis > ribosome biogenesis > large ribosomal subunit (LSU) > LSU proteome > component RPL35a

Organism: Tarenaya hassleriana
Source: MapMan bin assignment (PLAZA 5.0)

Genes assigned to this bin (5):
- THA.LOC104809689
- THA.LOC104810055
- THA.LOC104812100
- THA.LOC104813888
- THA.LOC104824293

Identifier: 17.1.2.1.36
Parent bin: Protein biosynthesis > ribosome biogenesis > large ribosomal subunit (LSU) > LSU proteome
